Organism: Paenibacillus oryzisoli. Proteins placed by automatic annotation (unreviewed entries).

Member: glycine hydroxymethyltransferase (EC 2.1.2.1). Genes: glyA (A8708_34410, A0A197ZZF5), glyA (A8708_31915, A0A198AQ23)
  (6R)-5,10-methylene-5,6,7,8-tetrahydrofolate + glycine + H2O = (6S)-5,6,7,8-tetrahydrofolate + L-serine [RHEA:15481]
Member: methylenetetrahydrofolate dehydrogenase (NADP(+)) (EC 1.5.1.5); methenyltetrahydrofolate cyclohydrolase (EC 3.5.4.9). Genes: folD (A8708_20790, A0A198A4M9), folD (A8708_10305, A0A198AN26)
  (6R)-5,10-methylene-5,6,7,8-tetrahydrofolate + NADP(+) = (6R)-5,10-methenyltetrahydrofolate + NADPH [RHEA:22812]
  (6R)-5,10-methenyltetrahydrofolate + H2O = (6R)-10-formyltetrahydrofolate + H(+) [RHEA:23700]
Other members. Genes: A8708_14095 (A0A198A1A1), A8708_20825 (A0A198A5Q2)

Pathway: tetrahydrofolate interconversion (one-carbon metabolism) in Paenibacillus oryzisoli.
